Organism: Oropetium thomaeum
Source: MapMan bin assignment (PLAZA 5.0)

Genes assigned to this bin (1):
- Ot_Chr1_g09369

MapMan bin: Vesicle trafficking > post-Golgi trafficking > vesicle tethering > TRAPP-II complex-specific components > component TRAPPC13
Identifier: 22.3.4.6.4
Parent bin: Vesicle trafficking > post-Golgi trafficking > vesicle tethering > TRAPP-II complex-specific components
